Organism: Shewanella insulae. Proteins placed by automatic annotation (unreviewed entries).

Member: aconitate hydratase (EC 4.2.1.3); 2-methylisocitrate dehydratase (EC 4.2.1.99). Genes: acnB (GNT65_04320, A0A6L7HXL1)
  citrate = D-threo-isocitrate [RHEA:10336]
  (2S,3R)-3-hydroxybutane-1,2,3-tricarboxylate = 2-methyl-cis-aconitate + H2O [RHEA:17941]
Member: methylisocitrate lyase (EC 4.1.3.30). Genes: prpB (GNT65_00685, A0A6L7HSR5)
  (2S,3R)-3-hydroxybutane-1,2,3-tricarboxylate = pyruvate + succinate [RHEA:16809]

Pathway: propanoate degradation (organic acid metabolism) in Shewanella insulae.
